Regulon: HL.SW.v1.0.G026215 targets
Species: Humulus lupulus
Database: PlantRegMap
Method: promoter scan with the factor's binding motif, no further support

Genes with the motif in their promoter (639):
HL.SW.v1.0.G000086, HL.SW.v1.0.G000178, HL.SW.v1.0.G000221, HL.SW.v1.0.G000245, HL.SW.v1.0.G000469, HL.SW.v1.0.G000473, HL.SW.v1.0.G000520, HL.SW.v1.0.G000547, HL.SW.v1.0.G000561, HL.SW.v1.0.G000627, HL.SW.v1.0.G000639, HL.SW.v1.0.G001015, HL.SW.v1.0.G001062, HL.SW.v1.0.G001090, HL.SW.v1.0.G001161, HL.SW.v1.0.G001162, HL.SW.v1.0.G001248, HL.SW.v1.0.G001293, HL.SW.v1.0.G001298, HL.SW.v1.0.G001303, HL.SW.v1.0.G001391, HL.SW.v1.0.G001392, HL.SW.v1.0.G001600, HL.SW.v1.0.G001601, HL.SW.v1.0.G001627,
HL.SW.v1.0.G001635, HL.SW.v1.0.G001850, HL.SW.v1.0.G002042, HL.SW.v1.0.G002060, HL.SW.v1.0.G002063, HL.SW.v1.0.G002066, HL.SW.v1.0.G002241, HL.SW.v1.0.G002247, HL.SW.v1.0.G002248, HL.SW.v1.0.G002272, HL.SW.v1.0.G002286, HL.SW.v1.0.G002362, HL.SW.v1.0.G002624, HL.SW.v1.0.G002639, HL.SW.v1.0.G002753, HL.SW.v1.0.G002763, HL.SW.v1.0.G002775, HL.SW.v1.0.G002788, HL.SW.v1.0.G002824, HL.SW.v1.0.G002855, HL.SW.v1.0.G002866, HL.SW.v1.0.G002974, HL.SW.v1.0.G003033, HL.SW.v1.0.G003057, HL.SW.v1.0.G003059,
HL.SW.v1.0.G003129, HL.SW.v1.0.G003472, HL.SW.v1.0.G003553, HL.SW.v1.0.G003697, HL.SW.v1.0.G003863, HL.SW.v1.0.G003998, HL.SW.v1.0.G004038, HL.SW.v1.0.G004206, HL.SW.v1.0.G004257, HL.SW.v1.0.G004260, HL.SW.v1.0.G004267, HL.SW.v1.0.G004416, HL.SW.v1.0.G004426, HL.SW.v1.0.G004528, HL.SW.v1.0.G004563, HL.SW.v1.0.G004708, HL.SW.v1.0.G004749, HL.SW.v1.0.G004758, HL.SW.v1.0.G004830, HL.SW.v1.0.G004867, HL.SW.v1.0.G004889, HL.SW.v1.0.G004950, HL.SW.v1.0.G004973, HL.SW.v1.0.G005020, HL.SW.v1.0.G005111,
HL.SW.v1.0.G005125, HL.SW.v1.0.G005135, HL.SW.v1.0.G005213, HL.SW.v1.0.G005222, HL.SW.v1.0.G005311, HL.SW.v1.0.G005330, HL.SW.v1.0.G005340, HL.SW.v1.0.G005374, HL.SW.v1.0.G005411, HL.SW.v1.0.G005703, HL.SW.v1.0.G005853, HL.SW.v1.0.G006100, HL.SW.v1.0.G006118, HL.SW.v1.0.G006192, HL.SW.v1.0.G006258, HL.SW.v1.0.G006511, HL.SW.v1.0.G006693, HL.SW.v1.0.G006760, HL.SW.v1.0.G006764, HL.SW.v1.0.G006874, HL.SW.v1.0.G006932, HL.SW.v1.0.G007082, HL.SW.v1.0.G007100, HL.SW.v1.0.G007146, HL.SW.v1.0.G007152,
HL.SW.v1.0.G007241, HL.SW.v1.0.G007270, HL.SW.v1.0.G007405, HL.SW.v1.0.G007426, HL.SW.v1.0.G007476, HL.SW.v1.0.G007481, HL.SW.v1.0.G007514, HL.SW.v1.0.G007575, HL.SW.v1.0.G007640, HL.SW.v1.0.G007751, HL.SW.v1.0.G007835, HL.SW.v1.0.G007837, HL.SW.v1.0.G007902, HL.SW.v1.0.G007919, HL.SW.v1.0.G008033, HL.SW.v1.0.G008088, HL.SW.v1.0.G008172, HL.SW.v1.0.G008201, HL.SW.v1.0.G008316, HL.SW.v1.0.G008357, HL.SW.v1.0.G008376, HL.SW.v1.0.G008541, HL.SW.v1.0.G008561, HL.SW.v1.0.G008633, HL.SW.v1.0.G008643,
HL.SW.v1.0.G008657, HL.SW.v1.0.G008850, HL.SW.v1.0.G008857, HL.SW.v1.0.G008900, HL.SW.v1.0.G008926, HL.SW.v1.0.G009065, HL.SW.v1.0.G009158, HL.SW.v1.0.G009200, HL.SW.v1.0.G009290, HL.SW.v1.0.G009319, HL.SW.v1.0.G009348, HL.SW.v1.0.G009387, HL.SW.v1.0.G009745, HL.SW.v1.0.G009946, HL.SW.v1.0.G009952, HL.SW.v1.0.G010026, HL.SW.v1.0.G010090, HL.SW.v1.0.G010092, HL.SW.v1.0.G010093, HL.SW.v1.0.G010099, HL.SW.v1.0.G010190, HL.SW.v1.0.G010202, HL.SW.v1.0.G010207, HL.SW.v1.0.G010408, HL.SW.v1.0.G010637,
HL.SW.v1.0.G010666, HL.SW.v1.0.G010726, HL.SW.v1.0.G010728, HL.SW.v1.0.G010784, HL.SW.v1.0.G010905, HL.SW.v1.0.G010954, HL.SW.v1.0.G011022, HL.SW.v1.0.G011066, HL.SW.v1.0.G011227, HL.SW.v1.0.G011270, HL.SW.v1.0.G011299, HL.SW.v1.0.G011368, HL.SW.v1.0.G011398, HL.SW.v1.0.G011425, HL.SW.v1.0.G011447, HL.SW.v1.0.G011586, HL.SW.v1.0.G011626, HL.SW.v1.0.G011628, HL.SW.v1.0.G011693, HL.SW.v1.0.G011750, HL.SW.v1.0.G011778, HL.SW.v1.0.G011997, HL.SW.v1.0.G012208, HL.SW.v1.0.G012220, HL.SW.v1.0.G012270,
HL.SW.v1.0.G012322, HL.SW.v1.0.G012335, HL.SW.v1.0.G012392, HL.SW.v1.0.G012411, HL.SW.v1.0.G012521, HL.SW.v1.0.G012541, HL.SW.v1.0.G012547, HL.SW.v1.0.G012564, HL.SW.v1.0.G012749, HL.SW.v1.0.G012856, HL.SW.v1.0.G012950, HL.SW.v1.0.G013086, HL.SW.v1.0.G013500, HL.SW.v1.0.G013536, HL.SW.v1.0.G013669, HL.SW.v1.0.G013775, HL.SW.v1.0.G013790, HL.SW.v1.0.G013804, HL.SW.v1.0.G014007, HL.SW.v1.0.G014039, HL.SW.v1.0.G014120, HL.SW.v1.0.G014130, HL.SW.v1.0.G014132, HL.SW.v1.0.G014193, HL.SW.v1.0.G014268,
HL.SW.v1.0.G014306, HL.SW.v1.0.G014408, HL.SW.v1.0.G014429, HL.SW.v1.0.G014438, HL.SW.v1.0.G014476, HL.SW.v1.0.G014551, HL.SW.v1.0.G014601, HL.SW.v1.0.G014629, HL.SW.v1.0.G014739, HL.SW.v1.0.G014783, HL.SW.v1.0.G014823, HL.SW.v1.0.G014881, HL.SW.v1.0.G014923, HL.SW.v1.0.G014941, HL.SW.v1.0.G015033, HL.SW.v1.0.G015189, HL.SW.v1.0.G015233, HL.SW.v1.0.G015270, HL.SW.v1.0.G015432, HL.SW.v1.0.G015436, HL.SW.v1.0.G015571, HL.SW.v1.0.G015640, HL.SW.v1.0.G015676, HL.SW.v1.0.G015720, HL.SW.v1.0.G015792,
HL.SW.v1.0.G015833, HL.SW.v1.0.G015873, HL.SW.v1.0.G015888, HL.SW.v1.0.G015916, HL.SW.v1.0.G016322, HL.SW.v1.0.G016478, HL.SW.v1.0.G016518, HL.SW.v1.0.G016591, HL.SW.v1.0.G016747, HL.SW.v1.0.G016909, HL.SW.v1.0.G016936, HL.SW.v1.0.G016991, HL.SW.v1.0.G016995, HL.SW.v1.0.G017123, HL.SW.v1.0.G017251, HL.SW.v1.0.G017349, HL.SW.v1.0.G017350, HL.SW.v1.0.G017484, HL.SW.v1.0.G017587, HL.SW.v1.0.G017878, HL.SW.v1.0.G018065, HL.SW.v1.0.G018093, HL.SW.v1.0.G018135, HL.SW.v1.0.G018140, HL.SW.v1.0.G018329,
HL.SW.v1.0.G018338, HL.SW.v1.0.G018362, HL.SW.v1.0.G018379, HL.SW.v1.0.G018404, HL.SW.v1.0.G018537, HL.SW.v1.0.G018557, HL.SW.v1.0.G018714, HL.SW.v1.0.G018893, HL.SW.v1.0.G018964, HL.SW.v1.0.G019049, HL.SW.v1.0.G019420, HL.SW.v1.0.G019520, HL.SW.v1.0.G019535, HL.SW.v1.0.G019634, HL.SW.v1.0.G019645, HL.SW.v1.0.G019665, HL.SW.v1.0.G019843, HL.SW.v1.0.G020188, HL.SW.v1.0.G020274, HL.SW.v1.0.G020453, HL.SW.v1.0.G020503, HL.SW.v1.0.G020578, HL.SW.v1.0.G020605, HL.SW.v1.0.G020827, HL.SW.v1.0.G020934,
HL.SW.v1.0.G020951, HL.SW.v1.0.G021203, HL.SW.v1.0.G021459, HL.SW.v1.0.G021525, HL.SW.v1.0.G021530, HL.SW.v1.0.G021683, HL.SW.v1.0.G021708, HL.SW.v1.0.G021709, HL.SW.v1.0.G021774, HL.SW.v1.0.G021806, HL.SW.v1.0.G021827, HL.SW.v1.0.G021837, HL.SW.v1.0.G021840, HL.SW.v1.0.G021877, HL.SW.v1.0.G021958, HL.SW.v1.0.G021959, HL.SW.v1.0.G022108, HL.SW.v1.0.G022237, HL.SW.v1.0.G022289, HL.SW.v1.0.G022376, HL.SW.v1.0.G022424, HL.SW.v1.0.G022523, HL.SW.v1.0.G022651, HL.SW.v1.0.G022657, HL.SW.v1.0.G022673,
HL.SW.v1.0.G022698, HL.SW.v1.0.G022844, HL.SW.v1.0.G022901, HL.SW.v1.0.G023036, HL.SW.v1.0.G023128, HL.SW.v1.0.G023129, HL.SW.v1.0.G023605, HL.SW.v1.0.G023607, HL.SW.v1.0.G023610, HL.SW.v1.0.G023909, HL.SW.v1.0.G024026, HL.SW.v1.0.G024037, HL.SW.v1.0.G024075, HL.SW.v1.0.G024244, HL.SW.v1.0.G024285, HL.SW.v1.0.G024392, HL.SW.v1.0.G024442, HL.SW.v1.0.G024584, HL.SW.v1.0.G024861, HL.SW.v1.0.G024877, HL.SW.v1.0.G024907, HL.SW.v1.0.G024985, HL.SW.v1.0.G025072, HL.SW.v1.0.G025116, HL.SW.v1.0.G025147,
HL.SW.v1.0.G025251, HL.SW.v1.0.G025386, HL.SW.v1.0.G025439, HL.SW.v1.0.G025546, HL.SW.v1.0.G025549, HL.SW.v1.0.G025562, HL.SW.v1.0.G025564, HL.SW.v1.0.G025631, HL.SW.v1.0.G025653, HL.SW.v1.0.G025702, HL.SW.v1.0.G025726, HL.SW.v1.0.G025767, HL.SW.v1.0.G025851, HL.SW.v1.0.G026006, HL.SW.v1.0.G026029, HL.SW.v1.0.G026044, HL.SW.v1.0.G026063, HL.SW.v1.0.G026211, HL.SW.v1.0.G026399, HL.SW.v1.0.G026437, HL.SW.v1.0.G026476, HL.SW.v1.0.G026555, HL.SW.v1.0.G026592, HL.SW.v1.0.G026756, HL.SW.v1.0.G026800,
HL.SW.v1.0.G026915, HL.SW.v1.0.G026948, HL.SW.v1.0.G027049, HL.SW.v1.0.G027142, HL.SW.v1.0.G027205, HL.SW.v1.0.G027206, HL.SW.v1.0.G027312, HL.SW.v1.0.G027379, HL.SW.v1.0.G027392, HL.SW.v1.0.G027408, HL.SW.v1.0.G027413, HL.SW.v1.0.G027467, HL.SW.v1.0.G027734, HL.SW.v1.0.G027781, HL.SW.v1.0.G027857, HL.SW.v1.0.G027859, HL.SW.v1.0.G027883, HL.SW.v1.0.G027947, HL.SW.v1.0.G028044, HL.SW.v1.0.G028147, HL.SW.v1.0.G028218, HL.SW.v1.0.G028328, HL.SW.v1.0.G028344, HL.SW.v1.0.G028367, HL.SW.v1.0.G028382,
HL.SW.v1.0.G028384, HL.SW.v1.0.G028454, HL.SW.v1.0.G028546, HL.SW.v1.0.G028628, HL.SW.v1.0.G028753, HL.SW.v1.0.G028756, HL.SW.v1.0.G028819, HL.SW.v1.0.G028857, HL.SW.v1.0.G029170, HL.SW.v1.0.G029173, HL.SW.v1.0.G029200, HL.SW.v1.0.G029329, HL.SW.v1.0.G029339, HL.SW.v1.0.G029417, HL.SW.v1.0.G029523, HL.SW.v1.0.G029545, HL.SW.v1.0.G029555, HL.SW.v1.0.G029619, HL.SW.v1.0.G029803, HL.SW.v1.0.G029827, HL.SW.v1.0.G029835, HL.SW.v1.0.G029839, HL.SW.v1.0.G029898, HL.SW.v1.0.G029909, HL.SW.v1.0.G029949,
HL.SW.v1.0.G030285, HL.SW.v1.0.G030342, HL.SW.v1.0.G030430, HL.SW.v1.0.G030473, HL.SW.v1.0.G030480, HL.SW.v1.0.G030575, HL.SW.v1.0.G030706, HL.SW.v1.0.G030721, HL.SW.v1.0.G030779, HL.SW.v1.0.G030785, HL.SW.v1.0.G030786, HL.SW.v1.0.G030809, HL.SW.v1.0.G030886, HL.SW.v1.0.G030919, HL.SW.v1.0.G030946, HL.SW.v1.0.G030982, HL.SW.v1.0.G031212, HL.SW.v1.0.G031214, HL.SW.v1.0.G031225, HL.SW.v1.0.G031243, HL.SW.v1.0.G031248, HL.SW.v1.0.G031354, HL.SW.v1.0.G031449, HL.SW.v1.0.G031493, HL.SW.v1.0.G031499,
HL.SW.v1.0.G031774, HL.SW.v1.0.G031824, HL.SW.v1.0.G031825, HL.SW.v1.0.G031915, HL.SW.v1.0.G031926, HL.SW.v1.0.G032037, HL.SW.v1.0.G032243, HL.SW.v1.0.G032290, HL.SW.v1.0.G032400, HL.SW.v1.0.G032459, HL.SW.v1.0.G032563, HL.SW.v1.0.G032645, HL.SW.v1.0.G032726, HL.SW.v1.0.G032727, HL.SW.v1.0.G032735, HL.SW.v1.0.G032750, HL.SW.v1.0.G032776, HL.SW.v1.0.G032866, HL.SW.v1.0.G032878, HL.SW.v1.0.G032884, HL.SW.v1.0.G032996, HL.SW.v1.0.G033021, HL.SW.v1.0.G033132, HL.SW.v1.0.G033188, HL.SW.v1.0.G033232,
HL.SW.v1.0.G033297, HL.SW.v1.0.G033349, HL.SW.v1.0.G033401, HL.SW.v1.0.G033403, HL.SW.v1.0.G033421, HL.SW.v1.0.G033506, HL.SW.v1.0.G033514, HL.SW.v1.0.G033680, HL.SW.v1.0.G033726, HL.SW.v1.0.G033767, HL.SW.v1.0.G033839, HL.SW.v1.0.G033875, HL.SW.v1.0.G034015, HL.SW.v1.0.G034073, HL.SW.v1.0.G034113, HL.SW.v1.0.G034148, HL.SW.v1.0.G034184, HL.SW.v1.0.G034209, HL.SW.v1.0.G034210, HL.SW.v1.0.G034318, HL.SW.v1.0.G034319, HL.SW.v1.0.G034560, HL.SW.v1.0.G034690, HL.SW.v1.0.G034813, HL.SW.v1.0.G034859,
HL.SW.v1.0.G034901, HL.SW.v1.0.G034906, HL.SW.v1.0.G034918, HL.SW.v1.0.G034919, HL.SW.v1.0.G034923, HL.SW.v1.0.G035035, HL.SW.v1.0.G035156, HL.SW.v1.0.G035217, HL.SW.v1.0.G035243, HL.SW.v1.0.G035347, HL.SW.v1.0.G035391, HL.SW.v1.0.G035430, HL.SW.v1.0.G035512, HL.SW.v1.0.G035532, HL.SW.v1.0.G035667, HL.SW.v1.0.G035688, HL.SW.v1.0.G035695, HL.SW.v1.0.G035749, HL.SW.v1.0.G035826, HL.SW.v1.0.G035980, HL.SW.v1.0.G036003, HL.SW.v1.0.G036037, HL.SW.v1.0.G036137, HL.SW.v1.0.G036160, HL.SW.v1.0.G036166,
HL.SW.v1.0.G036284, HL.SW.v1.0.G036303, HL.SW.v1.0.G036308, HL.SW.v1.0.G036490, HL.SW.v1.0.G036514, HL.SW.v1.0.G036569, HL.SW.v1.0.G036626, HL.SW.v1.0.G036765, HL.SW.v1.0.G036889, HL.SW.v1.0.G036891, HL.SW.v1.0.G036985, HL.SW.v1.0.G036986, HL.SW.v1.0.G036990, HL.SW.v1.0.G037234, HL.SW.v1.0.G037244, HL.SW.v1.0.G037331, HL.SW.v1.0.G037332, HL.SW.v1.0.G037364, HL.SW.v1.0.G037390, HL.SW.v1.0.G037399, HL.SW.v1.0.G037407, HL.SW.v1.0.G037461, HL.SW.v1.0.G037467, HL.SW.v1.0.G037478, HL.SW.v1.0.G037511,
HL.SW.v1.0.G037655, HL.SW.v1.0.G037981, HL.SW.v1.0.G038010, HL.SW.v1.0.G038194, HL.SW.v1.0.G038200, HL.SW.v1.0.G038233, HL.SW.v1.0.G038375, HL.SW.v1.0.G038383, HL.SW.v1.0.G038397, HL.SW.v1.0.G038505, HL.SW.v1.0.G038507, HL.SW.v1.0.G038579, HL.SW.v1.0.G038667, HL.SW.v1.0.G038798, HL.SW.v1.0.G038843, HL.SW.v1.0.G039018, HL.SW.v1.0.G039057, HL.SW.v1.0.G039120, HL.SW.v1.0.G039149, HL.SW.v1.0.G039304, HL.SW.v1.0.G039319, HL.SW.v1.0.G039505, HL.SW.v1.0.G039775, HL.SW.v1.0.G039871, HL.SW.v1.0.G039886,
HL.SW.v1.0.G039920, HL.SW.v1.0.G039971, HL.SW.v1.0.G040060, HL.SW.v1.0.G040141, HL.SW.v1.0.G040197, HL.SW.v1.0.G040223, HL.SW.v1.0.G040334, HL.SW.v1.0.G040379, HL.SW.v1.0.G040474, HL.SW.v1.0.G040515, HL.SW.v1.0.G040555, HL.SW.v1.0.G040562, HL.SW.v1.0.G040610, HL.SW.v1.0.G040654, HL.SW.v1.0.G040715, HL.SW.v1.0.G040763, HL.SW.v1.0.G040777, HL.SW.v1.0.G040948, HL.SW.v1.0.G041055, HL.SW.v1.0.G041092, HL.SW.v1.0.G041100, HL.SW.v1.0.G041135, HL.SW.v1.0.G041302, HL.SW.v1.0.G041324, HL.SW.v1.0.G041580,
HL.SW.v1.0.G041784, HL.SW.v1.0.G041919, HL.SW.v1.0.G042103, HL.SW.v1.0.G042111, HL.SW.v1.0.G042118, HL.SW.v1.0.G042172, HL.SW.v1.0.G042277, HL.SW.v1.0.G042380, HL.SW.v1.0.G042421, HL.SW.v1.0.G042614, HL.SW.v1.0.G042653, HL.SW.v1.0.G042675, HL.SW.v1.0.G042770, HL.SW.v1.0.G042777, HL.SW.v1.0.G042784, HL.SW.v1.0.G042820, HL.SW.v1.0.G042840, HL.SW.v1.0.G042879, HL.SW.v1.0.G042899, HL.SW.v1.0.G042907, HL.SW.v1.0.G042949, HL.SW.v1.0.G042950, HL.SW.v1.0.G043114, HL.SW.v1.0.G043250, HL.SW.v1.0.G043357,
HL.SW.v1.0.G043384, HL.SW.v1.0.G043488, HL.SW.v1.0.G043490, HL.SW.v1.0.G043573, HL.SW.v1.0.G043628, HL.SW.v1.0.G043749, HL.SW.v1.0.G043975, HL.SW.v1.0.G044161, HL.SW.v1.0.G044219, HL.SW.v1.0.G044249, HL.SW.v1.0.G044334, HL.SW.v1.0.G044389, HL.SW.v1.0.G044427, HL.SW.v1.0.G044737, HL.SW.v1.0.G044741, HL.SW.v1.0.G044829, HL.SW.v1.0.G045035, HL.SW.v1.0.G045112, HL.SW.v1.0.G045163, HL.SW.v1.0.G045175, HL.SW.v1.0.G045242, HL.SW.v1.0.G045324, HL.SW.v1.0.G045375, HL.SW.v1.0.G045421, HL.SW.v1.0.G045426,
HL.SW.v1.0.G045496, HL.SW.v1.0.G045547, HL.SW.v1.0.G045667, HL.SW.v1.0.G045681, HL.SW.v1.0.G045692, HL.SW.v1.0.G045706, HL.SW.v1.0.G045795, HL.SW.v1.0.G045809, HL.SW.v1.0.G045858, HL.SW.v1.0.G045993, HL.SW.v1.0.G046029, HL.SW.v1.0.G046490, HL.SW.v1.0.G046632, HL.SW.v1.0.G046645
